L-lysine degradation via saccharopine pathway in Kingella negevensis

Class: Amino-acid degradation. Proteins placed by automatic annotation (unreviewed entries).

Sub-pathway: glutaryl-CoA from L-lysine
Step 6 of 6: dihydrolipoyllysine-residue succinyltransferase (EC 2.3.1.61). Genes: sucB (KEBURONENSIS_01379, A0A238TAX3)
  N(6)-[(R)-dihydrolipoyl]-L-lysyl-[protein] + succinyl-CoA = N(6)-[(R)-S(8)-succinyldihydrolipoyl]-L-lysyl-[protein] + CoA [RHEA:15213]
